Organism: Pseudomonas graminis. Proteins placed by automatic annotation (unreviewed entries).

Sub-pathway: heme O from protoheme
Step 1 of 1: heme o synthase (EC 2.5.1.141). Genes: cyoE (FX982_02426, A0A6M8MSJ5)
  heme b + (2E,6E)-farnesyl diphosphate + H2O = Fe(II)-heme o + diphosphate [RHEA:28070]

Pathway: heme O biosynthesis (porphyrin-containing compound metabolism) in Pseudomonas graminis.
